Organism: Streptomyces mexicanus. Proteins placed by automatic annotation (unreviewed entries).

Sub-pathway: FMN from riboflavin (ATP route)
Step 1 of 1: riboflavin kinase (EC 2.7.1.26); FAD synthase (EC 2.7.7.2). Genes: H1R13_22735 (A0A7X1I2P1)
  riboflavin + ATP = FMN + ADP + H(+) [RHEA:14357]
  FMN + ATP + H(+) = FAD + diphosphate [RHEA:17237]

Pathway: FMN biosynthesis (cofactor biosynthesis) in Streptomyces mexicanus.
